MapMan bin: Protein homeostasis > protein quality control > Hsp60 chaperone system
Species: Lupinus albus
Database: MapMan bin assignment (PLAZA 5.0)
Identifier: 19.1.7
Parent bin: Protein homeostasis > protein quality control
Child terms with annotated genes: Protein homeostasis > protein quality control > Hsp60 chaperone system > chaperone (Hsp60) (12); Protein homeostasis > protein quality control > Hsp60 chaperone system > Hsp60-co-chaperone (Hsp20) (5); Protein homeostasis > protein quality control > Hsp60 chaperone system > Hsp60-co-chaperone (Hsp10) (6)

Protein homeostasis > protein quality control > Hsp60 chaperone system > chaperone (Hsp60) (12):
Lalb_Chr01g0004471, Lalb_Chr01g0016031, Lalb_Chr03g0036801, Lalb_Chr04g0263211, Lalb_Chr06g0169791, Lalb_Chr16g0385191, Lalb_Chr17g0341631, Lalb_Chr19g0128631, Lalb_Chr19g0137081, Lalb_Chr20g0108871, Lalb_Chr21g0312691, Lalb_Chr25g0285341

Protein homeostasis > protein quality control > Hsp60 chaperone system > Hsp60-co-chaperone (Hsp20) (5):
Lalb_Chr13g0299321, Lalb_Chr11g0074101, Lalb_Chr08g0232741, Lalb_Chr12g0200301, Lalb_Chr23g0276281

Protein homeostasis > protein quality control > Hsp60 chaperone system > Hsp60-co-chaperone (Hsp10) (6):
Lalb_Chr03g0040501, Lalb_Chr05g0219571, Lalb_Chr09g0328571, Lalb_Chr14g0365671, Lalb_Chr19g0126481, Lalb_Chr22g0357711
